Riboflavin biosynthesis in Capronia epimyces CBS 606.96

Class: Cofactor biosynthesis. Proteins placed by automatic annotation (unreviewed entries).

Sub-pathway: 2-hydroxy-3-oxobutyl phosphate from D-ribulose 5-phosphate
Step 1 of 1: 3,4-dihydroxy-2-butanone-4-phosphate synthase (EC 4.1.99.12). Genes: A1O3_02090 (W9YIE7)
  D-ribulose 5-phosphate = (2S)-2-hydroxy-3-oxobutyl phosphate + formate + H(+) [RHEA:18457]

Sub-pathway: riboflavin from 2-hydroxy-3-oxobutyl phosphate and 5-amino-6-(D-ribitylamino)uracil
Step 1 of 2: 6,7-dimethyl-8-ribityllumazine synthase (EC 2.5.1.78). Genes: A1O3_07684 (W9XMH7)
  (2S)-2-hydroxy-3-oxobutyl phosphate + 5-amino-6-(D-ribitylamino)uracil = 6,7-dimethyl-8-(1-D-ribityl)lumazine + phosphate + 2 H2O + H(+) [RHEA:26152]
